Lelliottia_amnigena_S37_bc37_testmultiplegenomes (TheMEMOLab/SalmonMicrobialGenomeAtlas_SMGA): Fatty Acid Degradation
Organism: Lelliottia amnigena
9 reactions and 16 genes.
The model file names no subsystems; reactions are grouped by the subsystem or pathway that their identifiers have in BiGG, VMH, KEGG or MetaCyc, so a group may be only a fragment of its pathway.

1. Acetyl CoA acetyl CoA C acetyltransferase (R_rxn00178), EC 2.3.1.9
   2 Acetyl-CoA → CoA + Acetoacetyl-CoA  (cytosol)
   Genes: (Lelliottia_amnigena_S37_bc37__testmultiplegenomes.RAST.CDS.5811 or Lelliottia_amnigena_S37_bc37__testmultiplegenomes.RAST.CDS.5809 or Lelliottia_amnigena_S37_bc37__testmultiplegenomes.RAST.CDS.5810) or (Lelliottia_amnigena_S37_bc37__testmultiplegenomes.RAST.CDS.2009 or Lelliottia_amnigena_S37_bc37__testmultiplegenomes.RAST.CDS.2008 or Lelliottia_amnigena_S37_bc37__testmultiplegenomes.RAST.CDS.5123 or Lelliottia_amnigena_S37_bc37__testmultiplegenomes.RAST.CDS.2010 or Lelliottia_amnigena_S37_bc37__testmultiplegenomes.RAST.CDS.5124)

2. S 3 Hydroxybutanoyl CoA NAD plus oxidoreductase (R_rxn01451), EC 1.1.1.211, 1.1.1.35
   NAD+ + (S)-3-Hydroxybutanoyl-CoA ⇌ H+ + NADH + Acetoacetyl-CoA  (cytosol)
   Genes: (Lelliottia_amnigena_S37_bc37__testmultiplegenomes.RAST.CDS.5122 or Lelliottia_amnigena_S37_bc37__testmultiplegenomes.RAST.CDS.2012 or Lelliottia_amnigena_S37_bc37__testmultiplegenomes.RAST.CDS.2011) or (Lelliottia_amnigena_S37_bc37__testmultiplegenomes.RAST.CDS.2011 or Lelliottia_amnigena_S37_bc37__testmultiplegenomes.RAST.CDS.2012 or Lelliottia_amnigena_S37_bc37__testmultiplegenomes.RAST.CDS.5122)

3. Palmitoyl CoA oxygen 2 oxidoreductase (R_rxn00946), EC 1.3.3.6, 1.3.8.9, 1.3.99.-
   H+ + FAD + Palmitoyl-CoA (n-C16:0CoA) ⇌ FADH2 + Trans-Hexadec-2-enoyl-CoA  (cytosol)
   Genes: Lelliottia_amnigena_S37_bc37__testmultiplegenomes.RAST.CDS.510 or Lelliottia_amnigena_S37_bc37__testmultiplegenomes.RAST.CDS.512 or Lelliottia_amnigena_S37_bc37__testmultiplegenomes.RAST.CDS.511 or Lelliottia_amnigena_S37_bc37__testmultiplegenomes.RAST.CDS.513 or Lelliottia_amnigena_S37_bc37__testmultiplegenomes.RAST.CDS.514

4. S 3 Hydroxybutanoyl CoA hydro lyase (R_rxn02167), EC 4.2.1.-, 4.2.1.17, 4.2.1.55
   (S)-3-Hydroxybutanoyl-CoA → H2O + Crotonoyl-CoA  (cytosol)
   Genes: Lelliottia_amnigena_S37_bc37__testmultiplegenomes.RAST.CDS.2011 or Lelliottia_amnigena_S37_bc37__testmultiplegenomes.RAST.CDS.2012 or Lelliottia_amnigena_S37_bc37__testmultiplegenomes.RAST.CDS.5122

5. S 3 Hydroxybutanoyl CoA 3 epimerase (R_rxn02345), EC 5.1.2.3
   (S)-3-Hydroxybutanoyl-CoA ⇌ 3hbcoa_R  (cytosol)
   Genes: Lelliottia_amnigena_S37_bc37__testmultiplegenomes.RAST.CDS.2011 or Lelliottia_amnigena_S37_bc37__testmultiplegenomes.RAST.CDS.2012 or Lelliottia_amnigena_S37_bc37__testmultiplegenomes.RAST.CDS.5122

6. Octanoyl CoA oxygen 2 oxidoreductase (R_rxn02679), EC 1.3.3.6, 1.3.99.-, 1.3.99.13
   H+ + FAD + Octanoyl-CoA (n-C8:0CoA) ⇌ FADH2 + Trans-Oct-2-enoyl-CoA  (cytosol)
   Genes: Lelliottia_amnigena_S37_bc37__testmultiplegenomes.RAST.CDS.511 or Lelliottia_amnigena_S37_bc37__testmultiplegenomes.RAST.CDS.513 or Lelliottia_amnigena_S37_bc37__testmultiplegenomes.RAST.CDS.514 or Lelliottia_amnigena_S37_bc37__testmultiplegenomes.RAST.CDS.512 or Lelliottia_amnigena_S37_bc37__testmultiplegenomes.RAST.CDS.510

7. Tetradecanoyl CoA acceptor 2 3 oxidoreductase (R_rxn02803), EC 1.3.3.6, 1.3.99.-, 1.3.99.13
   H+ + FAD + Tetradecanoyl-CoA (n-C14:0CoA) ⇌ FADH2 + Trans-Tetradec-2-enoyl-CoA  (cytosol)
   Genes: Lelliottia_amnigena_S37_bc37__testmultiplegenomes.RAST.CDS.510 or Lelliottia_amnigena_S37_bc37__testmultiplegenomes.RAST.CDS.512 or Lelliottia_amnigena_S37_bc37__testmultiplegenomes.RAST.CDS.511 or Lelliottia_amnigena_S37_bc37__testmultiplegenomes.RAST.CDS.513 or Lelliottia_amnigena_S37_bc37__testmultiplegenomes.RAST.CDS.514

8. Hexanoyl CoA acceptor 2 3 oxidoreductase (R_rxn03251), EC 1.3.3.6, 1.3.8.1, 1.3.99.-
   H+ + FAD + Hexanoyl-CoA (n-C6:0CoA) ⇌ FADH2 + Trans-Hex-2-enoyl-CoA  (cytosol)
   Genes: Lelliottia_amnigena_S37_bc37__testmultiplegenomes.RAST.CDS.510 or Lelliottia_amnigena_S37_bc37__testmultiplegenomes.RAST.CDS.512 or Lelliottia_amnigena_S37_bc37__testmultiplegenomes.RAST.CDS.511 or Lelliottia_amnigena_S37_bc37__testmultiplegenomes.RAST.CDS.513 or Lelliottia_amnigena_S37_bc37__testmultiplegenomes.RAST.CDS.514

9. Decanoyl CoA acceptor 2 3 oxidoreductase (R_rxn03253), EC 1.3.3.6, 1.3.99.-, 1.3.99.13
   H+ + FAD + Decanoyl-CoA (n-C10:0CoA) ⇌ FADH2 + Trans-Dec-2-enoyl-CoA  (cytosol)
   Genes: Lelliottia_amnigena_S37_bc37__testmultiplegenomes.RAST.CDS.512 or Lelliottia_amnigena_S37_bc37__testmultiplegenomes.RAST.CDS.510 or Lelliottia_amnigena_S37_bc37__testmultiplegenomes.RAST.CDS.514 or Lelliottia_amnigena_S37_bc37__testmultiplegenomes.RAST.CDS.513 or Lelliottia_amnigena_S37_bc37__testmultiplegenomes.RAST.CDS.511